Organism: Cucumis sativus
Source: MapMan bin assignment (MapMan store resource 536)

Genes assigned to this bin (1):
- csav3_3g016260

MapMan bin: Protein modification > targeting peptide maturation > mitochondrion > mitochondrial intermediate peptidase (OCT1/MIP)
Identifier: 18.11.2.4
Parent bin: Protein modification > targeting peptide maturation > mitochondrion
